Selenocompound metabolism - Oncorhynchus tshawytscha (Chinook salmon)
KEGG pathway otw00450
Organism: Oncorhynchus tshawytscha (Chinook salmon) (Eukaryotes > Animals > Fishes > other Teleostei)
Genes are placed on KEGG's reference pathway by orthology. The organism may not use every step.
Class: Metabolism > Metabolism of other amino acids

## Reactions
  L-Selenocysteine => L-Alanine + Hydrogen selenide. L-Selenocysteine + Reduced acceptor <=> Hydrogen selenide + L-Alanine + Acceptor (R03599, EC 4.4.1.16). Catalysed by selenocysteine lyase: scly (112247641).
  Hydrogen selenide => Selenophosphoric acid. ATP + Hydrogen selenide + H2O <=> AMP + Selenophosphoric acid + Orthophosphate (R03595, EC 2.7.9.3). Catalysed by selenide, water dikinase: sephs1 (112218641), 112238662, 112245391.
  O-Phosphoseryl-tRNA(Sec) + Selenophosphoric acid => L-Selenocysteinyl-tRNA(Sec). O-Phosphoseryl-tRNA(Sec) + Selenophosphoric acid + H2O <=> L-Selenocysteinyl-tRNA(Sec) + 2 Orthophosphate (R08224, EC 2.9.1.2). Catalysed by O-phospho-L-seryl-tRNASec:L-selenocysteinyl-tRNA synthase: sepsecs (112214484).
  Selenate => Adenylyl selenate. ATP + Selenate <=> Diphosphate + Adenylyl selenate (R04929, EC 2.7.7.4). Catalysed by 3'-phosphoadenosine 5'-phosphosulfate synthase: papss2b (112223439), papss1 (112240211), 112253030.
  Se-Methyl-L-selenocysteine => Methaneselenol. Se-Methyl-L-selenocysteine + H2O <=> Pyruvate + Ammonia + Methaneselenol (R09366, EC 4.4.1.1, 4.4.1.13). Catalysed by kynurenine---oxoglutarate transaminase / cysteine-S-conjugate beta-lyase / glutamine---phenylpyruvate transaminase: kyat1 (112220099), 112251473; cystathionine gamma-lyase: 112250769, 112252171.
  Se-Methyl-L-selenocysteine => Methylselenopyruvate. Se-Methyl-L-selenocysteine + 4-Methylthio-2-oxobutanoic acid <=> Methylselenopyruvate + L-Methionine (R09373, EC 2.6.1.-). Catalysed by kynurenine---oxoglutarate transaminase / cysteine-S-conjugate beta-lyase / glutamine---phenylpyruvate transaminase: kyat1, 112251473.
  L-Selenocystathionine => Selenohomocysteine. L-Selenocystathionine + H2O <=> Selenohomocysteine + Ammonia + Pyruvate (R04941, EC 4.4.1.13). Catalysed by kynurenine---oxoglutarate transaminase / cysteine-S-conjugate beta-lyase / glutamine---phenylpyruvate transaminase: kyat1, 112251473.
  Selenohomocysteine => L-Selenomethionine. Selenohomocysteine + 5-Methyltetrahydropteroyltri-L-glutamate <=> L-Selenomethionine + Tetrahydropteroyltri-L-glutamate (R09365, EC 2.1.1.13). Catalysed by 5-methyltetrahydrofolate--homocysteine methyltransferase: 112241213, 112241216.
  L-Selenomethionine => Methaneselenol. L-Selenomethionine + H2O <=> Methaneselenol + Ammonia + 2-Oxobutanoate (R04770, EC 4.4.1.1). Catalysed by cystathionine gamma-lyase: 112250769, 112252171.
  L-Selenomethionine => Selenomethionyl-tRNA(Met). ATP + L-Selenomethionine + tRNA(Met) <=> AMP + Diphosphate + Selenomethionyl-tRNA(Met) (R04773, EC 6.1.1.10). Catalysed by methionyl-tRNA synthetase: mars2 (112221101), mars1 (112236543).
  Selenite => Hydrogen selenide. Hydrogen selenide + 3 NADP+ + 3 H2O <=> Selenite + 3 NADPH + 5 H+ (R03596, EC 1.8.1.9). Catalysed by thioredoxin reductase (NADPH): 112246200, txnrd2.2 (112248641), 112267647.
  L-Seryl-tRNA(Sec) => O-Phosphoseryl-tRNA(Sec). L-Seryl-tRNA(Sec) + ATP <=> O-Phosphoseryl-tRNA(Sec) + ADP (R08223, EC 2.7.1.164). Catalysed by O-phosphoseryl-tRNA(Sec) kinase: pstk (112236397).
  Methylselenic acid => Methaneselenol. 2 NADPH + 2 H+ + Methylselenic acid <=> 2 NADP+ + 2 H2O + Methaneselenol (R09372, EC 1.8.1.9). Catalysed by thioredoxin reductase (NADPH): 112246200, txnrd2.2, 112267647.
